Pyruvate fermentation to lactate in Nothoprocta perdicaria

Class: Fermentation. Proteins placed by automatic annotation (unreviewed entries).

Sub-pathway: (S)-lactate from pyruvate
Step 1 of 1: L-lactate dehydrogenase (EC 1.1.1.27). Genes: LDHB (A0A8C6Z1V7), LDHA (A0A8C6ZQW0)
  (S)-lactate + NAD(+) = pyruvate + NADH + H(+) [RHEA:23444]
